Peptidoglycan recycling in Pseudothermotoga lettingae TMO

Class: Cell wall biogenesis. Proteins placed by automatic annotation (unreviewed entries).

Member: anhydro-N-acetylmuramic acid kinase (EC 2.7.1.170). Genes: anmK (Tlet_1525, A8F7E7)
  1,6-anhydro-N-acetyl-beta-muramate + ATP + H2O = N-acetyl-D-muramate 6-phosphate + ADP + H(+) [RHEA:24952]
